Pathway: neddylation pathway
Species: Chinchilla lanigera
Database: Rat Genome Database Pathway Ontology annotations
Description: A pathway of protein modification via conjugation with Nedd8 - a ubiquitin-like protein. All Nedd8 targets appear to be members of the cullin family. Cullins participate in the assembly of various E3 ligase complexes. The neddylation pathway is important for embryogenesis and cell cycle control in metazoa, embryonic development in animals.
Identifier: PW:0000435
Parent terms: is a protein modification pathway via conjugation with ubiquitin and ubiqutin-like molecules
Evidence codes: ISO sequence orthology

Genes annotated directly (10):
- Cand1 (cullin associated and neddylation dissociated 1): ISO PMID:15209382
- Cul1 (cullin 1): ISO PMID:10772955
- Cul2 (cullin 2): ISO PMID:11818338
- Cul5 (cullin 5): ISO PMID:15021886
- Cul7 (cullin 7): ISO PMID:15021886
- Nae1 (NEDD8 activating enzyme E1 subunit 1): ISO PMID:9694792
- Nedd8 (NEDD8 ubiquitin like modifier): ISO PMID:15180522
- Rbx1 (ring-box 1): ISO PMID:15966899
- Uba3 (ubiquitin like modifier activating enzyme 3): ISO PMID:11818503
- Ube2m (ubiquitin conjugating enzyme E2 M): ISO PMID:15694336
